Organism: Thermogutta terrifontis. Proteins placed by automatic annotation (unreviewed entries).

Sub-pathway: glycerone phosphate from L-rhamnose
Step 1 of 3: L-rhamnose isomerase (EC 5.3.1.14). Genes: rhaA (THTE_2103, A0A286RFG4)
  L-rhamnopyranose = L-rhamnulose [RHEA:23160]

Pathway: L-rhamnose degradation (carbohydrate degradation) in Thermogutta terrifontis.
